Organism: Zoysia pacifica
Source: PlantRegMap
Method: promoter motif matches that lie in conserved elements or pass the FunTFBS conservation filter

Targets with a functional binding site (FunTFBS) (38):
Zpz_sc00001.1.g02150.1.am.mk, Zpz_sc00017.1.g00430.1.am.mk, Zpz_sc00058.1.g00800.1.am.mkhc, Zpz_sc00060.1.g00490.1.am.mk, Zpz_sc00104.1.g00540.1.am.mk, Zpz_sc00145.1.g00240.1.sm.mkhc, Zpz_sc00158.1.g00040.1.sm.mk, Zpz_sc00168.1.g00300.1.sm.mkhc, Zpz_sc00225.1.g00170.1.sm.mk, Zpz_sc00242.1.g00500.1.am.mk, Zpz_sc00242.1.g00510.1.sm.mkhc, Zpz_sc00295.1.g00100.1.am.mkhc, Zpz_sc00361.1.g00250.1.sm.mk, Zpz_sc00412.1.g00280.1.sm.mkhc, Zpz_sc00717.1.g00060.1.sm.mkhc, Zpz_sc00727.1.g00150.1.sm.mk, Zpz_sc00776.1.g00060.1.am.mk, Zpz_sc01010.1.g00050.1.sm.mk, Zpz_sc01015.1.g00010.1.sm.mkhc, Zpz_sc01055.1.g00050.1.sm.mkhc, Zpz_sc01192.1.g00110.1.am.mk, Zpz_sc01269.1.g00160.1.sm.mkhc, Zpz_sc01314.1.g00070.1.am.mk, Zpz_sc01315.1.g00030.1.am.mk, Zpz_sc01978.1.g00120.1.sm.mkhc,
Zpz_sc02044.1.g00040.1.am.mk, Zpz_sc02177.1.g00100.1.am.mk, Zpz_sc02177.1.g00110.1.am.mk, Zpz_sc02260.1.g00010.1.sm.mkhc, Zpz_sc02440.1.g00010.1.sm.mk, Zpz_sc02496.1.g00030.1.am.mkhc, Zpz_sc03399.1.g00090.1.am.mk, Zpz_sc03437.1.g00030.1.am.mk, Zpz_sc03747.1.g00020.1.am.mk, Zpz_sc03747.1.g00030.1.es.mkhc, Zpz_sc04279.1.g00020.1.sm.mkhc, Zpz_sc04407.1.g00020.1.am.mk, Zpz_sc05031.1.g00030.1.sm.mkhc

Targets with a motif in a conserved element (155):
Zpz_sc00001.1.g00690.1.sm.mk, Zpz_sc00004.1.g01440.1.am.mk, Zpz_sc00007.1.g00940.1.sm.mk, Zpz_sc00010.1.g00440.1.sm.mkhc, Zpz_sc00012.1.g00470.1.sm.mkhc, Zpz_sc00016.1.g01320.1.sm.mk, Zpz_sc00017.1.g00300.1.sm.mkhc, Zpz_sc00017.1.g00760.1.sm.mk, Zpz_sc00017.1.g00920.1.am.mkhc, Zpz_sc00021.1.g00310.1.sm.mkhc, Zpz_sc00022.1.g00650.1.sm.mkhc, Zpz_sc00031.1.g00390.1.am.mk, Zpz_sc00050.1.g00390.1.am.mk, Zpz_sc00055.1.g00770.1.am.mk, Zpz_sc00057.1.g00340.1.am.mkhc, Zpz_sc00058.1.g00600.1.am.mk, Zpz_sc00083.1.g00280.1.am.mk, Zpz_sc00104.1.g00560.1.am.mk, Zpz_sc00110.1.g00320.1.am.mk, Zpz_sc00113.1.g00150.1.es.mkhc, Zpz_sc00130.1.g00590.1.am.mk, Zpz_sc00144.1.g00020.1.am.mk, Zpz_sc00149.1.g00380.1.sm.mk, Zpz_sc00152.1.g00060.1.am.mk, Zpz_sc00157.1.g00510.1.am.mk,
Zpz_sc00157.1.g00730.1.am.mk, Zpz_sc00161.1.g00030.1.sm.mkhc, Zpz_sc00161.1.g00090.1.sm.mk, Zpz_sc00192.1.g00290.1.sm.mk, Zpz_sc00200.1.g00080.1.sm.mkhc, Zpz_sc00206.1.g00150.1.sm.mk, Zpz_sc00228.1.g00070.1.sm.mk, Zpz_sc00228.1.g00080.1.sm.mkhc, Zpz_sc00276.1.g00030.1.am.mk, Zpz_sc00278.1.g00020.1.es.mkhc, Zpz_sc00288.1.g00040.1.am.mkhc, Zpz_sc00297.1.g00020.1.am.mk, Zpz_sc00304.1.g00440.1.am.mk, Zpz_sc00310.1.g00210.1.am.mk, Zpz_sc00311.1.g00330.1.am.mk, Zpz_sc00350.1.g00060.1.am.mk, Zpz_sc00351.1.g00070.1.am.mk, Zpz_sc00374.1.g00210.1.am.mk, Zpz_sc00379.1.g00260.1.am.mk, Zpz_sc00379.1.g00270.1.am.mk, Zpz_sc00418.1.g00030.1.am.mk, Zpz_sc00420.1.g00100.1.sm.mk, Zpz_sc00435.1.g00120.1.am.mk, Zpz_sc00435.1.g00380.1.sm.mkhc, Zpz_sc00442.1.g00100.1.am.mk,
Zpz_sc00448.1.g00080.1.sm.mk, Zpz_sc00491.1.g00160.1.am.mk, Zpz_sc00497.1.g00120.1.sm.mkhc, Zpz_sc00527.1.g00170.1.sm.mkhc, Zpz_sc00529.1.g00210.1.sm.mk, Zpz_sc00532.1.g00420.1.am.mk, Zpz_sc00532.1.g00430.1.am.mk, Zpz_sc00536.1.g00020.1.am.mk, Zpz_sc00536.1.g00030.1.sm.mkhc, Zpz_sc00555.1.g00020.1.am.mk, Zpz_sc00565.1.g00020.1.am.mk, Zpz_sc00580.1.g00220.1.sm.mkhc, Zpz_sc00580.1.g00240.1.am.mk, Zpz_sc00588.1.g00210.1.es.mkhc, Zpz_sc00598.1.g00250.1.sm.mkhc, Zpz_sc00622.1.g00180.1.sm.mkhc, Zpz_sc00628.1.g00110.1.am.mk, Zpz_sc00646.1.g00130.1.am.mk, Zpz_sc00650.1.g00020.1.am.mk, Zpz_sc00657.1.g00250.1.es.mkhc, Zpz_sc00666.1.g00110.1.am.mk, Zpz_sc00741.1.g00100.1.sm.mk, Zpz_sc00743.1.g00010.1.sm.mk, Zpz_sc00768.1.g00130.1.sm.mk, Zpz_sc00769.1.g00070.1.sm.mk,
Zpz_sc00783.1.g00080.1.am.mkhc, Zpz_sc00784.1.g00070.1.sm.mk, Zpz_sc00787.1.g00230.1.am.mk, Zpz_sc00812.1.g00090.1.sm.mkhc, Zpz_sc00816.1.g00230.1.sm.mkhc, Zpz_sc00837.1.g00100.1.am.mk, Zpz_sc00843.1.g00120.1.am.mk, Zpz_sc00848.1.g00030.1.es.mkhc, Zpz_sc00848.1.g00040.1.am.mk, Zpz_sc00889.1.g00290.1.sm.mkhc, Zpz_sc00900.1.g00250.1.sm.mkhc, Zpz_sc00900.1.g00260.1.sm.mkhc, Zpz_sc00943.1.g00150.1.sm.mk, Zpz_sc00966.1.g00240.1.am.mkhc, Zpz_sc00981.1.g00060.1.am.mk, Zpz_sc00998.1.g00020.1.am.mk, Zpz_sc01011.1.g00040.1.am.mk, Zpz_sc01023.1.g00160.1.sm.mkhc, Zpz_sc01025.1.g00230.1.am.mk, Zpz_sc01026.1.g00210.1.sm.mkhc, Zpz_sc01055.1.g00210.1.am.mkhc, Zpz_sc01127.1.g00010.1.sm.mkhc, Zpz_sc01132.1.g00210.1.sm.mk, Zpz_sc01149.1.g00120.1.am.mk, Zpz_sc01185.1.g00250.1.sm.mk,
Zpz_sc01207.1.g00060.1.sm.mk, Zpz_sc01215.1.g00050.1.sm.mk, Zpz_sc01224.1.g00120.1.sm.mk, Zpz_sc01253.1.g00210.1.sm.mkhc, Zpz_sc01282.1.g00150.1.sm.mk, Zpz_sc01396.1.g00110.1.am.mk, Zpz_sc01396.1.g00120.1.am.mk, Zpz_sc01430.1.g00110.1.sm.mkhc, Zpz_sc01519.1.g00020.1.am.mk, Zpz_sc01525.1.g00030.1.am.mkhc, Zpz_sc01614.1.g00160.1.sm.mkhc, Zpz_sc01615.1.g00070.1.am.mk, Zpz_sc01624.1.g00020.1.sm.mk, Zpz_sc01628.1.g00050.1.sm.mk, Zpz_sc01673.1.g00110.1.sm.mkhc, Zpz_sc01673.1.g00120.1.am.mk, Zpz_sc01808.1.g00110.1.sm.mkhc, Zpz_sc01821.1.g00190.1.am.mk, Zpz_sc01843.1.g00020.1.am.mk, Zpz_sc01962.1.g00080.1.sm.mk, Zpz_sc01987.1.g00040.1.sm.mk, Zpz_sc02080.1.g00070.1.am.mk, Zpz_sc02096.1.g00040.1.am.mk, Zpz_sc02140.1.g00030.1.am.mkhc, Zpz_sc02153.1.g00120.1.sm.mkhc,
Zpz_sc02165.1.g00070.1.am.mk, Zpz_sc02323.1.g00040.1.am.mk, Zpz_sc02349.1.g00130.1.sm.mk, Zpz_sc02361.1.g00060.1.am.mkhc, Zpz_sc02377.1.g00080.1.am.mk, Zpz_sc02381.1.g00020.1.sm.mk, Zpz_sc02466.1.g00020.1.sm.mk, Zpz_sc02620.1.g00110.1.sm.mk, Zpz_sc02643.1.g00080.1.sm.mk, Zpz_sc02708.1.g00040.1.sm.mk, Zpz_sc02830.1.g00050.1.am.mk, Zpz_sc02831.1.g00010.1.am.mk, Zpz_sc02836.1.g00040.1.am.mk, Zpz_sc02837.1.g00070.1.sm.mkhc, Zpz_sc03048.1.g00060.1.sm.mkhc, Zpz_sc03152.1.g00060.1.am.mk, Zpz_sc03290.1.g00020.1.am.mkhc, Zpz_sc03623.1.g00030.1.sm.mk, Zpz_sc03708.1.g00020.1.am.mk, Zpz_sc03811.1.g00010.1.am.mk, Zpz_sc03837.1.g00070.1.sm.mk, Zpz_sc03907.1.g00030.1.am.mkhc, Zpz_sc04164.1.g00030.1.sm.mk, Zpz_sc04192.1.g00020.1.am.mk, Zpz_sc04192.1.g00030.1.am.mk,
Zpz_sc04453.1.g00010.1.sm.mk, Zpz_sc04453.1.g00030.1.sm.mkhc, Zpz_sc04459.1.g00030.1.sm.mk, Zpz_sc04476.1.g00020.1.sm.mkhc, Zpz_sc04612.1.g00020.1.am.mk

Regulon: Zpz_sc00591.1.g00110.1.sm.mk targets
